A KEGG organism pathway
Organism: Haloarcula hispanica N601 (Prokaryotes > Archaea > Methanobacteriota > Haloarcula)
Projected from a reference pathway through KEGG orthologs, so not all of it need apply to this organism.

## Interactions and regulation (reference wiring, genes placed by orthology)
HISP_10505 [MMAB] activates Cob(II)alamin by binding.
Cobamide coenzyme binds HISP_07990 [MMAA].

## Genes
HISP_10505: ATP:cob(I)alamin adenosyltransferase [K00798; EC 2.5.1.17]
HISP_07990: ABC transporter ATPase [K07588; EC 3.6.5.-]

This pathway is Cobalamin transport and metabolism - Haloarcula hispanica N601.
KEGG pathway hhn04980
Class: Organismal Systems > Digestive system
